# Oxidative phosphorylation - Novosphingobium pentaromativorans
KEGG pathway npn00190
Organism: Novosphingobium pentaromativorans (Prokaryotes > Bacteria > Alphaproteobacteria > Novosphingobium)
Projected from a reference pathway through KEGG orthologs, so not all of it need apply to this organism.
Class: Metabolism > Energy metabolism

## Reactions
- Succinate + Quinone => Fumarate + Hydroquinone. Quinone + Succinate <=> Hydroquinone + Fumarate (R02164, EC 1.3.5.1). Catalysed by succinate dehydrogenase flavoprotein subunit: JI59_01245; succinate dehydrogenase iron-sulfur subunit: JI59_19175; succinate dehydrogenase cytochrome b subunit: JI59_01235; succinate dehydrogenase membrane anchor subunit: JI59_01240.
- Ubiquinone + NADH + H+ => Ubiquinol + NAD+. Ubiquinone + NADH + H+ + 4 H+ <=> Ubiquinol + NAD+ + 4 H+ (R11945, EC 7.1.1.2). Catalysed by NADH-quinone oxidoreductase subunit A: JI59_02895; NADH-quinone oxidoreductase subunit B: JI59_02900; NADH-quinone oxidoreductase subunit C: JI59_02905; NADH-quinone oxidoreductase subunit D: JI59_02910; NADH-quinone oxidoreductase subunit E: JI59_02925; NADH-quinone oxidoreductase subunit F: JI59_02930; NADH-quinone oxidoreductase subunit G: JI59_02940; NADH-quinone oxidoreductase subunit H: JI59_02945; NADH-quinone oxidoreductase subunit I: JI59_02950; NADH-quinone oxidoreductase subunit J: JI59_02955; NADH-quinone oxidoreductase subunit K: JI59_02960; NADH-quinone oxidoreductase subunit L: JI59_02965; NADH-quinone oxidoreductase subunit M: JI59_02970; NADH-quinone oxidoreductase subunit N: JI59_02975.

## Other genes on the map
- JI59_10920: ubiquinol-cytochrome c reductase iron-sulfur subunit [K00411; EC 7.1.1.8]
- JI59_10915: cytochrome B [K00412]
- JI59_10910: cytochrome C [K00413]
- JI59_09450: protoheme IX farnesyltransferase [K02257; EC 2.5.1.141]
- JI59_15820: cytochrome C oxidase [K02300]
- JI59_15775: cytochrome C oxidase subunit IV [K02277; EC 7.1.1.9]
- JI59_09435: cytochrome B562 [K02276; EC 7.1.1.9]
- JI59_15780: bb3-type cytochrome oxidase subunit IV [K02276; EC 7.1.1.9]
- JI59_15785: cytochrome oxidase subunit III [K02276; EC 7.1.1.9]
- JI59_09455: cytochrome C oxidase subunit I [K02274; EC 7.1.1.9]
- JI59_15790: cytochrome C oxidase [K02274; EC 7.1.1.9]
- JI59_23230: cytochrome B561 [K15408; EC 7.1.1.9]
- JI59_09460: cytochrome C oxidase subunit II [K02275; EC 7.1.1.9]
- JI59_23225: cytochrome C oxidase subunit II [K02275; EC 7.1.1.9]
- JI59_15795: cytochrome C oxidase [K02275; EC 7.1.1.9]
- JI59_09440: cytochrome C oxidase assembly protein [K02258]
- JI59_11950: heme A synthase [K02259; EC 1.17.99.9]
- JI59_10835: peptidase S41 [K00404; EC 7.1.1.9]
- JI59_10830: peptidase S41 [K00405]
- JI59_10825: Cbb3-type cytochrome oxidase subunit 3 [K00407]
- JI59_10820: cytochrome Cbb3 [K00406]
- JI59_15825: cytochrome o ubiquinol oxidase subunit III [K02299]
- JI59_15830: cytochrome o ubiquinol oxidase subunit I [K02298; EC 7.1.1.3]
- JI59_15835: cytochrome O ubiquinol oxidase [K02297; EC 7.1.1.3]
- JI59_10765: cytochrome D ubiquinol oxidase subunit I [K00425; EC 7.1.1.7]
- JI59_10770: ubiquinol oxidase subunit II [K00426; EC 7.1.1.7]
- JI59_12300: cytochrome C [K08738]
- JI59_12410: cytochrome C [K08738]
- JI59_15770: cytochrome C [K08738]
- JI59_20090: ATP F0F1 synthase subunit alpha [K02111; EC 7.1.2.2, 7.2.2.1]
- JI59_02670: ATP F0F1 synthase subunit alpha [K02111; EC 7.1.2.2, 7.2.2.1]
- JI59_04750: ATP F0F1 synthase subunit alpha [K02111; EC 7.1.2.2, 7.2.2.1]
- JI59_20125: ATP F0F1 synthase subunit beta [K02112; EC 7.1.2.2, 7.2.2.1]
- JI59_02660: ATP synthase F0F1 subunit beta [K02112; EC 7.1.2.2, 7.2.2.1]
- JI59_04720: ATP F0F1 synthase subunit beta [K02112; EC 7.1.2.2, 7.2.2.1]
- JI59_20085: ATPase [K02115]
- JI59_02665: ATP synthase F0F1 subunit gamma [K02115]
- JI59_04755: H(+)-transporting ATPase [K02115]
- JI59_02675: ATP synthase subunit delta [K02113]
- atpC (JI59_02655): ATP synthase F0F1 subunit epsilon [K02114]
- JI59_04725: ATP synthase F0F1 subunit epsilon [K02114]
- JI59_05780: ATP synthase F0F1 subunit A [K02108]
- JI59_20105: ATP synthase F0F1 subunit A [K02108]
- JI59_04735: ATP synthase F0F1 subunit A [K02108]
- JI59_05765: ATP synthase subunit B [K02109]
- JI59_05770: ATPase [K02109]
- JI59_20095: ATPase [K02109]
- JI59_04745: ATP synthase subunit B [K02109]
- JI59_05775: ATP synthase subunit C [K02110]
- JI59_20100: ATP F0F1 synthase subunit C [K02110]
- JI59_04740: ATP synthase F0F1 subunit C [K02110]
- JI59_12525: inorganic pyrophosphatase [K01507; EC 3.6.1.1]
- JI59_14240: polyphosphate kinase [K00937; EC 2.7.4.1]
- JI59_07680: polyphosphate kinase [K22468; EC 2.7.4.34]
- JI59_04770: polyphosphate kinase [K22468; EC 2.7.4.34]

## Modules complete in this genome
- Cytochrome c oxidase, cbb3-type (M00156)
- NADH:quinone oxidoreductase, prokaryotes (M00144)
- Succinate dehydrogenase, prokaryotes (M00149)
- Cytochrome bc1 complex respiratory unit (M00151)
- Cytochrome c oxidase, prokaryotes (M00155)
- Cytochrome o ubiquinol oxidase (M00417)
- F-type ATPase, prokaryotes and chloroplasts (M00157)
